AGORA2 Enterococcus massiliensis DSM 100308: genome-scale metabolic model of Enterococcus massiliensis DSM 100308 (version 2.01)
AGORA2 reconstructs the metabolism of human-associated microbes: drafts from KBase/ModelSEED refined with the DEMETER pipeline (Heinken et al. 2023, PMID 36658342).

The model has 957 reactions, 930 metabolites and 670 genes. Metabolites by compartment: cytosol 838, extracellular space 92.

Subsystems (reactions, genes):
- Transport, extracellular: 101, 147
- Exchange/demand reaction: 101, 109
- Glycerophospholipid metabolism: 100, 15
- Fatty acid synthesis: 83, 11
- Cell wall biosynthesis: 56, 27
- Nucleotide interconversion: 53, 29
- Glycolysis/gluconeogenesis: 33, 40
- Pentose phosphate pathway: 23, 22
- Pyrimidine synthesis: 21, 10
- Methionine and cysteine metabolism: 19, 20
- Peptide metabolism: 18, 3
- Pyruvate metabolism: 17, 21
- Valine, leucine, and isoleucine metabolism: 16, 11
- Ubiquinone and other terpenoid-quinone biosynthesis: 16, 1
- Pentose and glucuronate interconversions: 16, 15
- Aminosugar metabolism: 14, 12
- Glycine, serine, alanine, and threonine metabolism: 14, 14
- Starch and sucrose metabolism: 14, 12
- Folate metabolism: 14, 11
- Purine synthesis: 13, 13
- Phenylalanine metabolism: 13, 11
- NAD metabolism: 12, 8
- Fructose and mannose metabolism: 11, 13
- Arginine and proline metabolism: 10, 9
- Pyrimidine catabolism: 9, 6
- Galactose metabolism: 9, 14
- Lysine metabolism: 9, 6
- CoA synthesis: 9, 8
- Alanine and aspartate metabolism: 9, 12
- Vitamin B12 metabolism: 8, 0
- Citric acid cycle: 8, 8
- Vitamin B6 metabolism: 7, 4
- Fatty acid oxidation: 7, 8
- Terpenoid backbone biosynthesis: 7, 3
- Purine catabolism: 6, 3
- Inositol phosphate metabolism: 5, 5
- Glutamate metabolism: 5, 6
- Glutathione metabolism: 5, 6
- Squalene and cholesterol synthesis: 5, 5
- Glyoxylate and dicarboxylate metabolism: 5, 5
- Tryptophan metabolism: 4, 1
- Urea cycle: 4, 6
- Nucleotide salvage pathway: 4, 4
- Cholesterol metabolism: 4, 3
- Plant polysaccharide degradation: 4, 4
- Butanoate metabolism: 3, 2
- Propanoate metabolism: 3, 3
- Reactions with no subsystem: 3, 9
- Biotin metabolism: 3, 3
- Vitamin B2 metabolism: 3, 3
- Heme synthesis: 3, 0
- Tyrosine metabolism: 3, 4
- tRNA Charging: 2, 2
- Unassigned: 2, 9
- Histone phosphorylation: 2, 5
- Benzoate degradation: 1, 1
- Inorganic ion metabolism: 1, 2
- Biosynthesis of siderophore group nonribosomal peptides: 1, 1
- Oxidative phosphorylation: 1, 2
- Lipoate metabolism: 1, 3
- ROS detoxification: 1, 1
- Thiamine metabolism: 1, 1
- Others: 1, 1
- Sulfur metabolism: 1, 2